# Valine, leucine and isoleucine biosynthesis - Macrococcus psychrotolerans
KEGG pathway mpsh00290
Organism: Macrococcus psychrotolerans (Prokaryotes > Bacteria > Bacilli > Macrococcus)
The steps and any description are KEGG's general ones. This genome's genes are matched to them by orthology.
Only part of this genome's gene assignments is listed here.
Class: Metabolism > Amino acid metabolism

Valine/isoleucine biosynthesis, pyruvate => valine / 2-oxobutanoate => isoleucine (module M00019, complete in this genome)
1. Pyruvate => (S)-2-Acetolactate. (S)-2-Acetolactate + CO2 <=> 2 Pyruvate (R00226, EC 2.2.1.6). Catalysed by acetolactate synthase I/II/III large subunit: alsS (QA539_00055), ilvB (QA539_04750); acetolactate synthase II small subunit: QA539_04745.
2. (S)-2-Acetolactate <=> 3-Hydroxy-3-methyl-2-oxobutanoic acid (R05071, EC 1.1.1.86). Catalysed by ketol-acid reductoisomerase: ilvC (QA539_04740).
3. 3-Hydroxy-3-methyl-2-oxobutanoic acid <=> (R)-2,3-Dihydroxy-3-methylbutanoate. (R)-2,3-Dihydroxy-3-methylbutanoate + NADP+ <=> 3-Hydroxy-3-methyl-2-oxobutanoic acid + NADPH + H+ (R04440, EC 1.1.1.86). Catalysed by ketol-acid reductoisomerase: ilvC.
* Alternative to steps 2-3: (S)-2-Acetolactate => (R)-2,3-Dihydroxy-3-methylbutanoate. (R)-2,3-Dihydroxy-3-methylbutanoate + NADP+ <=> (S)-2-Acetolactate + NADPH + H+ (R04439, EC 1.1.1.86). Catalysed by ketol-acid reductoisomerase: ilvC.
4. (R)-2,3-Dihydroxy-3-methylbutanoate => 3-Methyl-2-oxobutanoic acid. (R)-2,3-Dihydroxy-3-methylbutanoate <=> 3-Methyl-2-oxobutanoic acid + H2O (R04441, EC 4.2.1.9). Catalysed by dihydroxy-acid dehydratase: ilvD (QA539_04755).
5. 3-Methyl-2-oxobutanoic acid => L-Valine. L-Valine + 2-Oxoglutarate <=> 3-Methyl-2-oxobutanoic acid + L-Glutamate (R01214, EC 2.6.1.42). Catalysed by branched-chain amino acid aminotransferase: QA539_09975.
6. New starting compound: 2-Oxobutanoate => (S)-2-Aceto-2-hydroxybutanoate. Pyruvate + 2-Oxobutanoate <=> (S)-2-Aceto-2-hydroxybutanoate + CO2 (R08648, EC 2.2.1.6). Catalysed by acetolactate synthase I/II/III large subunit: alsS, ilvB; acetolactate synthase II small subunit: QA539_04745.
7. (S)-2-Aceto-2-hydroxybutanoate <=> (R)-3-Hydroxy-3-methyl-2-oxopentanoate (R05069, EC 1.1.1.86). Catalysed by ketol-acid reductoisomerase: ilvC.
8. (R)-3-Hydroxy-3-methyl-2-oxopentanoate <=> (R)-2,3-Dihydroxy-3-methylpentanoate. (R)-2,3-Dihydroxy-3-methylpentanoate + NADP+ <=> (R)-3-Hydroxy-3-methyl-2-oxopentanoate + NADPH + H+ (R05068, EC 1.1.1.86). Catalysed by ketol-acid reductoisomerase: ilvC.
9. (R)-2,3-Dihydroxy-3-methylpentanoate => (S)-3-Methyl-2-oxopentanoic acid. (R)-2,3-Dihydroxy-3-methylpentanoate <=> (S)-3-Methyl-2-oxopentanoic acid + H2O (R05070, EC 4.2.1.9). Catalysed by dihydroxy-acid dehydratase: ilvD.
10. (S)-3-Methyl-2-oxopentanoic acid => L-Isoleucine. L-Isoleucine + 2-Oxoglutarate <=> (S)-3-Methyl-2-oxopentanoic acid + L-Glutamate (R02199, EC 2.6.1.42). Catalysed by branched-chain amino acid aminotransferase: QA539_09975.

Further reactions
* L-Threonine => 2-Oxobutanoate. L-Threonine <=> 2-Oxobutanoate + Ammonia (R00996, EC 4.3.1.19). Catalysed by threonine dehydratase: ilvA (QA539_04735).
* 3-Methyl-2-oxobutanoic acid => L-Valine. L-Valine + H2O + NAD+ <=> 3-Methyl-2-oxobutanoic acid + Ammonia + NADH + H+ (R01434, EC 1.4.1.9). Catalysed by leucine dehydrogenase: QA539_06005.
* (S)-3-Methyl-2-oxopentanoic acid => L-Isoleucine. L-Isoleucine + NAD+ + H2O <=> (S)-3-Methyl-2-oxopentanoic acid + Ammonia + NADH + H+ (R02196, EC 1.4.1.9). Catalysed by leucine dehydrogenase: QA539_06005.
* L-Leucine <=> 4-Methyl-2-oxopentanoate. L-Leucine + H2O + NAD+ <=> 4-Methyl-2-oxopentanoate + Ammonia + NADH + H+ (R01088, EC 1.4.1.9). Catalysed by leucine dehydrogenase: QA539_06005.
* L-Leucine <=> 4-Methyl-2-oxopentanoate. L-Leucine + 2-Oxoglutarate <=> 4-Methyl-2-oxopentanoate + L-Glutamate (R01090, EC 2.6.1.42). Catalysed by branched-chain amino acid aminotransferase: QA539_09975.

Modules complete in this genome
* Valine/isoleucine biosynthesis, pyruvate => valine / 2-oxobutanoate => isoleucine (M00019)
* Isoleucine biosynthesis, threonine => 2-oxobutanoate => isoleucine (M00570)
